Organism: Hordeum vulgare
Source: MapMan bin assignment (PLAZA 5.0)

Component TRAPPC8/TRS85 (1):
Horvu_MOREX_5H01G607300

Component TRAPPC11 (1):
Horvu_MOREX_6H01G430100

Component TRAPPC12 (1):
Horvu_MOREX_6H01G353100

MapMan bin: Vesicle trafficking > post-Golgi trafficking > vesicle tethering > TRAPP-III-complex-specific components
Identifier: 22.3.4.7
Parent bin: Vesicle trafficking > post-Golgi trafficking > vesicle tethering
Child terms with annotated genes: Vesicle trafficking > post-Golgi trafficking > vesicle tethering > TRAPP-III-complex-specific components > component TRAPPC8/TRS85 (1); Vesicle trafficking > post-Golgi trafficking > vesicle tethering > TRAPP-III-complex-specific components > component TRAPPC11 (1); Vesicle trafficking > post-Golgi trafficking > vesicle tethering > TRAPP-III-complex-specific components > component TRAPPC12 (1)
